A KEGG organism pathway
Organism: Xenorhabdus budapestensis (Prokaryotes > Bacteria > Enterobacteria > Xenorhabdus)
Genes are placed on KEGG's reference pathway by orthology. The organism may not use every step.

[Reactions]
  UDP-glucose <=> UDP-glucuronate. UDP-glucose + H2O + 2 NAD+ <=> UDP-glucuronate + 2 NADH + 2 H+ (R00286, EC 1.1.1.22). Catalysed by UDPglucose 6-dehydrogenase: HGO23_09555.
  Xylitol <=> D-Xylulose. Xylitol + NAD+ <=> D-Xylulose + NADH + H+ (R01896, EC 1.1.1.14). Catalysed by L-iditol 2-dehydrogenase: HGO23_01570.
  D-Glucose 1-phosphate => UDP-glucose. UTP + D-Glucose 1-phosphate <=> Diphosphate + UDP-glucose (R00289, EC 2.7.7.9). Catalysed by UTP--glucose-1-phosphate uridylyltransferase: galU (HGO23_09550).
  D-Glucuronate <=> D-Fructuronate (R01482, EC 5.3.1.12). Catalysed by glucuronate isomerase: uxaC (HGO23_17240).
  D-Fructuronate <=> D-Mannonate. D-Mannonate + NAD+ <=> D-Fructuronate + NADH + H+ (R02454, EC 1.1.1.57). Catalysed by fructuronate reductase: HGO23_17245.
  D-Galacturonate <=> D-Tagaturonate (R01983, EC 5.3.1.12). Catalysed by glucuronate isomerase: uxaC.
  D-Ribulose 5-phosphate <=> D-Xylulose 5-phosphate (R01529, EC 5.1.3.1). Catalysed by ribulose-phosphate 3-epimerase: rpe (HGO23_00330).
  D-Ribulose <=> D-Ribulose 5-phosphate. ATP + D-Ribulose <=> ADP + D-Ribulose 5-phosphate (R01526, EC 2.7.1.47). Catalysed by D-ribulokinase: HGO23_10325.
  D-Ribulose 1-phosphate <=> Glycerone phosphate + Glycolaldehyde (R12696, EC 4.1.2.17). Catalysed by L-fuculose-phosphate aldolase: HGO23_07255.

Name of this pathway: Pentose and glucuronate interconversions - Xenorhabdus budapestensis
KEGG pathway xbu00040
Class: Metabolism > Carbohydrate metabolism
